One subsystem of EMBL GEMs Leucobacter musarum subsp musarum CBX152, a genome-scale metabolic model of Leucobacter musarum subsp musarum CBX152: 3 reactions and 3 genes.
The model file names no subsystems; reactions are grouped by the subsystem or pathway that their identifiers have in BiGG, VMH, KEGG or MetaCyc, so a group may be only a fragment of its pathway.

reaction | equation | compartment | EC | gene rule | PMID
5 carboxymethyl 2 hydroxymuconate delta isomerase | 5-Carboxymethyl-2-hydroxymuconate => 5-Carboxy-2-oxohept-3-enedioate | cytosol | 5.3.3.10 | - | -
2-hydroxyhepta-2,4-diene-1,7-dioate isomerase | 2-Hydroxyhepta-2-4-dienedioate <=> 2-Oxohept-3-ene-1,7-dioate | cytosol | - | WP_053352429.1 or WP_053353498.1 | -
2-oxo-hept-3-ene-1,7-dioate hydratase | H2O + 2-Oxohept-3-ene-1,7-dioate => 2,4-Dihydroxyhept-2-enedioate | cytosol | 4.2.1.- | WP_053352000.1 | -

Genes: WP_053352429.1, WP_053353498.1, WP_053352000.1

Subsystem: Tyrosine metabolism